Organism: Terriglobus saanensis SP1PR4. Proteins placed by automatic annotation (unreviewed entries).

Member: cellulose synthase (UDP-forming) (EC 2.4.1.12). Genes: AciPR4_1394 (E8V0S6), AciPR4_3357 (E8V8S4)
  [(1->4)-beta-D-glucosyl](n) + UDP-alpha-D-glucose = [(1->4)-beta-D-glucosyl](n+1) + UDP + H(+) [RHEA:19929]
Other members. Genes: AciPR4_1397 (E8V0S9)

Pathway: bacterial cellulose biosynthesis (glycan metabolism) in Terriglobus saanensis SP1PR4.
